Organism: Ananas comosus
Source: MapMan bin assignment (PLAZA 5.0)

Genes assigned to this bin (1):
- LOC109716300 (tudor domain-containing protein 3)

MapMan bin: Chromatin organisation > post-translational histone modification > histone arginine methylation > TDRD3-TOP3B methyl-arginine reader complex > reader component TDRD3
Identifier: 12.3.4.3.1
Parent bin: Chromatin organisation > post-translational histone modification > histone arginine methylation > TDRD3-TOP3B methyl-arginine reader complex
